MapMan bin: Protein homeostasis > ubiquitin-proteasome system > ubiquitin-fold protein deconjugation > ubiquitin deconjugation > UBP deubiquitinase activities > deubiquitinase (UBP26)
Species: Lonicera japonica
Database: MapMan bin assignment (PLAZA 5.0)
Identifier: 19.2.3.1.1.11
Parent bin: Protein homeostasis > ubiquitin-proteasome system > ubiquitin-fold protein deconjugation > ubiquitin deconjugation > UBP deubiquitinase activities

Genes assigned to this bin (1):
- Lj7A755G38
